Organism: Algoriphagus alkaliphilus. Proteins placed by automatic annotation (unreviewed entries).

Sub-pathway: pyridoxine 5'-phosphate from D-erythrose 4-phosphate
Step 5 of 5: pyridoxine 5'-phosphate synthase (EC 2.6.99.2). Genes: pdxJ (SAMN03080617_04247, A0A1G5ZPY5)
  3-amino-2-oxopropyl phosphate + 1-deoxy-D-xylulose 5-phosphate = pyridoxine 5'-phosphate + phosphate + 2 H2O + H(+) [RHEA:15265]

Pathway: pyridoxine 5'-phosphate biosynthesis (cofactor biosynthesis) in Algoriphagus alkaliphilus.
